DNA damage response > homologous recombination repair (HR) > single-strand annealing (SSA) pathway > protein factor (RAD51B)
Ananas comosus, MapMan bin assignment (PLAZA 5.0)

Identifier: 14.3.8.1
Parent bin: DNA damage response > homologous recombination repair (HR) > single-strand annealing (SSA) pathway

Genes assigned to this bin (1):
- Aco011017
